# Vitamin digestion and absorption - Onthophagus taurus (bull-headed dung beetle)
KEGG pathway otu04977
Organism: Onthophagus taurus (bull-headed dung beetle) (Eukaryotes > Animals > Insects > Coleoptera)
The steps and any description are KEGG's general ones. This genome's genes are matched to them by orthology.
Class: Organismal Systems > Digestive system

[Interactions and regulation (reference wiring, genes placed by orthology)]
* 111422615 [CUBN] binds 111418733 [AMN].
* Cyanocobalamin/Methylcobalamin/Cobamide coenzyme binds 111422615 [CUBN].

[Genes]
* 111422615: cubilin homolog [K14616]
* 111418733: uncharacterized protein [K18259]
* MRP (111413482): multidrug resistance-associated protein 1 isoform X1 [K05665; EC 7.6.2.3]
